Carbon fixation pathways in prokaryotes - Corynebacterium uberis
KEGG pathway cuw00720
Organism: Corynebacterium uberis (Prokaryotes > Bacteria > Actinomycetota > Corynebacterium)
Projected from a reference pathway through KEGG orthologs, so not all of it need apply to this organism.
Only part of this genome's gene assignments is listed here.
Class: Metabolism > Energy metabolism

Carbon fixation is an important pathway for autotrophs living in various environments. Plants and cyanobacteria fix CO2 as organic compounds using solar energy mainly by the reductive pentose phosphate cycle (also called Calvin cycle, Calvin-Benson cycle, or Calvin-Benson-Bassham cycle). There are, at least, five additional carbon fixation pathways known to exist in autotrophic bacteria and archaea, which differ in reducing compounds, energy source, and oxygen sensitivity of enzymes. (i) The reductive citric acid cycle (Arnon-Buchanan cycle) is found in microaerophiles and anaerobes, such as green sulfur bacteria. In one complete turn of this cycle, four molecules of CO2 are fixed by the enzymes that are sensitive to oxygen, resulting in the production of one molecule of oxaloacetate, which is itself an intermediate of the cycle. (ii) The reductive acetyl-CoA pathway (Wood-Ljungdahl pathway) is found in strictly anaerobic bacteria and archaea (Proteobacteria, Planctomycetes, Spirochaetes, and Euryarchaeota), some of which are methane-forming. A bifunctional enzyme, carbon monoxide dehydrogenase/acetyl-CoA synthase, catalyzes the reactions from CO2 to CO and from CO2 to a methyl group, and then to generate acetyl-CoA. (iii) The 3-hydroxypropionate bicycle is found in some green non-sulphur bacteria of the family Chloroflexaceae. In one complete turn of this bicycle, three molecules of bicarbonate are converted into one molecule of pyruvate. In addition, this bicycle provides the secondary benefit of useful intermediates for biosynthesis: acetyl-CoA, glyoxylate, and succinyl-CoA. (iv) The hydroxypropionate-hydroxybutyrate cycle is found in aerobic Crenarchaeota, Acidianus, Metallosphaera, and Sulfolobales. Some of the intermediates and the carboxylation reactions are the same as in the 3-hydroxypropionate bicycle. One complete turn of this cycle generates two molecules of acetyl-CoA, one of which is reutilized in the the cycle and the other is removed for cell material biosynthesis. (v) The dicarboxylate-hydroxybutyrate cycle was named after its intermediates: succinate (a kind of dicarboxylate) and hydroxybutyrate. This cycle has been found only in Ignicoccus hospitals, a strictly anaerobic hyperthermophilic archaea. Recent genome study suggests that this cycle may exist in Desulfurococcales (to which Ignicoccus belongs) and Thermoproteales (a taxon close to the origin of archaea). The first half of the cycle, from acetyl-CoA to succinate-CoA, corresponds to the reductive citric acid cycle and the latter half of the cycle, from succinate-CoA to two molecules of acetyl-CoA, corresponds to the hydroxypropionate-hydroxybutyrate cycle.

Phosphate acetyltransferase-acetate kinase pathway, acetyl-CoA => acetate (module M00579, complete in this genome)
(1) Acetyl-CoA <=> Acetyl phosphate. Acetyl-CoA + Orthophosphate <=> CoA + Acetyl phosphate (R00230, EC 2.3.1.8). Catalysed by phosphate acetyltransferase: pta (LH390_10355).
(2) Acetyl phosphate <=> Acetate. ATP + Acetate <=> ADP + Acetyl phosphate (R00315, EC 2.7.2.1). Catalysed by acetate kinase: LH390_10350.

Reductive citrate cycle (Arnon-Buchanan cycle) (module M00173, partly present)
(1) Acetyl-CoA => Pyruvate. Reaction R01196 or R10866.
(2) Pyruvate => Phosphoenolpyruvate. Reaction R00199 or R00206.
(3) Phosphoenolpyruvate => Oxaloacetate. Orthophosphate + Oxaloacetate <=> H2O + Phosphoenolpyruvate + CO2 (R00345, EC 4.1.1.31). Catalysed by phosphoenolpyruvate carboxylase: ppc (LH390_06105).
Alternative to steps 2-3: Pyruvate => Oxaloacetate. ATP + Pyruvate + HCO3- <=> ADP + Orthophosphate + Oxaloacetate (R00344, EC 6.4.1.1). Catalysed by pyruvate carboxylase: LH390_02645.
(4) Oxaloacetate => (S)-Malate. (S)-Malate + NAD+ <=> Oxaloacetate + NADH + H+ (R00342, EC 1.1.1.37). Catalysed by malate dehydrogenase: LH390_08595.
(5) (S)-Malate <=> Fumarate. (S)-Malate <=> Fumarate + H2O (R01082, EC 4.2.1.2). Catalysed by fumarate hydratase, class II: LH390_03940.
(6) Fumarate <=> Succinate. Quinone + Succinate <=> Hydroquinone + Fumarate (R02164, EC 1.3.5.1). Catalysed by succinate dehydrogenase flavoprotein subunit: LH390_01145; succinate dehydrogenase iron-sulfur subunit: LH390_01150.
(7) Succinate => Succinyl-CoA. Reaction R00405.
(8) Succinyl-CoA => 2-Oxoglutarate. Reaction R01197.
(9) 2-Oxoglutarate => Isocitrate. Isocitrate + NADP+ <=> 2-Oxoglutarate + CO2 + NADPH + H+ (R00267, EC 1.1.1.42). Catalysed by isocitrate dehydrogenase: LH390_02510.
(10) Isocitrate => cis-Aconitate. Isocitrate <=> cis-Aconitate + H2O (R01900, EC 4.2.1.3). Catalysed by aconitate hydratase: can (LH390_05955).
(11) cis-Aconitate => Citrate. Citrate <=> cis-Aconitate + H2O (R01325, EC 4.2.1.3). Catalysed by aconitate hydratase: can.
(12) Citrate => (3S)-Citryl-CoA. Reaction R01322.
(13) (3S)-Citryl-CoA => Oxaloacetate + Acetyl-CoA. Reaction R00354.

Further reactions
Formate + Tetrahydrofolate => 10-Formyltetrahydrofolate. Tetrahydrofolate + Formate + ATP <=> ADP + Orthophosphate + 10-Formyltetrahydrofolate (R00943, EC 6.3.4.3). Catalysed by formate--tetrahydrofolate ligase: LH390_05835.
10-Formyltetrahydrofolate => 5,10-Methenyltetrahydrofolate. 5,10-Methenyltetrahydrofolate + H2O <=> 10-Formyltetrahydrofolate + H+ (R01655, EC 3.5.4.9). Catalysed by methylenetetrahydrofolate dehydrogenase (NADP+) / methenyltetrahydrofolate cyclohydrolase: LH390_02475.
5,10-Methenyltetrahydrofolate => 5,10-Methylenetetrahydrofolate. 5,10-Methylenetetrahydrofolate + NADP+ <=> 5,10-Methenyltetrahydrofolate + NADPH (R01220, EC 1.5.1.5). Catalysed by methylenetetrahydrofolate dehydrogenase (NADP+) / methenyltetrahydrofolate cyclohydrolase: LH390_02475.
5,10-Methylenetetrahydrofolate => 5-Methyltetrahydrofolate. 5-Methyltetrahydrofolate + NAD+ <=> 5,10-Methylenetetrahydrofolate + NADH + H+ (R07168, EC 1.5.1.54). Catalysed by methylenetetrahydrofolate reductase (NADH): LH390_05990.

Modules complete in this genome
Phosphate acetyltransferase-acetate kinase pathway, acetyl-CoA => acetate (M00579)
